Menaquinone biosynthesis in Epibacterium ulvae

Class: Quinol/quinone metabolism. Proteins placed by automatic annotation (unreviewed entries).

Sub-pathway: menaquinol from 1,4-dihydroxy-2-naphthoate
Step 2 of 2: demethylmenaquinone methyltransferase (EC 2.1.1.163); 2-methoxy-6-polyprenyl-1,4-benzoquinol methylase (EC 2.1.1.201). Genes: ubiE (SAMN04488118_11049, A0A1G5R7X8)
  a 2-demethylmenaquinol + S-adenosyl-L-methionine = a menaquinol + S-adenosyl-L-homocysteine + H(+) [RHEA:42640]
  a 2-methoxy-6-(all-trans-polyprenyl)benzene-1,4-diol + S-adenosyl-L-methionine = a 5-methoxy-2-methyl-3-(all-trans-polyprenyl)benzene-1,4-diol + S-adenosyl-L-homocysteine + H(+) [RHEA:28286]
